A KEGG organism pathway
Organism: Verminephrobacter eiseniae (Prokaryotes > Bacteria > Betaproteobacteria > Verminephrobacter)
The steps and any description are KEGG's general ones. This genome's genes are matched to them by orthology.

[Reactions]
  2-Hydroxy-2,4-pentadienoate => 4-Hydroxy-2-oxopentanoate. 2-Hydroxy-2,4-pentadienoate + H2O <=> 4-Hydroxy-2-oxopentanoate (R02601, EC 4.2.1.80). Catalysed by 2-oxopent-4-enoate/cis-2-oxohex-4-enoate hydratase: Veis_2785.
  4-Hydroxy-2-oxopentanoate => Pyruvate + Acetaldehyde. Acetaldehyde + Pyruvate <=> 4-Hydroxy-2-oxopentanoate (R00750, EC 4.1.3.39). Catalysed by 4-hydroxy-2-oxovalerate/4-hydroxy-2-oxohexanoate aldolase: Veis_2781.
  Acetaldehyde => Acetyl-CoA. Acetaldehyde + CoA + NAD+ <=> Acetyl-CoA + NADH + H+ (R00228, EC 1.2.1.10). Catalysed by acetaldehyde/propanal dehydrogenase: Veis_2782.
  2-Hydroxymuconate <=> gamma-Oxalocrotonate (R03966, EC 5.3.2.6). Catalysed by 4-oxalocrotonate tautomerase: Veis_1637, Veis_2780.
  gamma-Oxalocrotonate => 2-Hydroxy-2,4-pentadienoate. gamma-Oxalocrotonate <=> 2-Hydroxy-2,4-pentadienoate + CO2 (R02602, EC 4.1.1.77). Catalysed by 2-oxo-3-hexenedioate decarboxylase: Veis_2784.

[Other genes on the map]
  Veis_3446: 2-keto-4-pentenoate hydratase-like protein

The pathway described above: Dioxin degradation - Verminephrobacter eiseniae
KEGG pathway vei00621
Class: Metabolism > Xenobiotics biodegradation and metabolism
